EMBL GEMs Desulfonauticus submarinus DSM 15269: Folate Metabolism
Organism: Desulfonauticus submarinus DSM 15269
8 reactions and 4 genes.
The model file names no subsystems; reactions are grouped by the subsystem or pathway that their identifiers have in BiGG, VMH, KEGG or MetaCyc, so a group may be only a fragment of its pathway.

1. Alkaline phosphatase  Dihydroneopterin, EC 3.1.3.1
   2-Amino-4-hydroxy-6-(erythro-1,2,3-trihydroxypropyl)dihydropteridine triphosphate + 3 H2O => Dihydroneopterin + 2 H+ + 3 Phosphate  (cytosol)
   Genes: WP_092065365.1

2. Glycolaldehyde dehydrogenase, EC 1.2.1.21
   Glycolaldehyde + H2O + Nicotinamide adenine dinucleotide => Glycolate + 2 H+ + Nicotinamide adenine dinucleotide - reduced  (cytosol)

3. 2-amino-4-hydroxy-6-hydroxymethyldihydropteridine diphosphokinase
   ATP + 2 Amino 4 hydroxy 6 hydroxymethyl 7 8 dihydropteridine => AMP + H+ + 2 Amino 4 hydroxy 6 hydroxymethyl 7 8 dihydropteridine diphosphate  (cytosol)
   Genes: WP_092062157.1

4. Dihydropteroate synthase, EC 2.5.1.15
   4-Aminobenzoate + 2 Amino 4 hydroxy 6 hydroxymethyl 7 8 dihydropteridine diphosphate => Dihydropteroate + Diphosphate  (cytosol)
   Genes: WP_092065607.1

5. Methylenetetrahydrofolate dehydrogenase (NADP), EC 1.5.1.5
   5,10-Methylenetetrahydrofolate + Nicotinamide adenine dinucleotide phosphate <=> 5,10-Methenyltetrahydrofolate + Nicotinamide adenine dinucleotide phosphate - reduced  (cytosol)
   Genes: WP_092065733.1

6. Methenyltetrahydrofolate cyclohydrolase, EC 3.5.4.9
   H2O + 5,10-Methenyltetrahydrofolate <=> 10-Formyltetrahydrofolate + H+  (cytosol)
   Genes: WP_092065733.1

7. Methylenetetrahydrofolate dehydrogenase  NAD, EC 1.5.1.15
   5,10-Methylenetetrahydrofolate + Nicotinamide adenine dinucleotide => 5,10-Methenyltetrahydrofolate + Nicotinamide adenine dinucleotide - reduced  (cytosol)
   Genes: WP_092065733.1

8. 5,10-methylenetetrahydrofolate reductase (NADH), EC 1.5.1.20
   H+ + 5,10-Methylenetetrahydrofolate + Nicotinamide adenine dinucleotide - reduced => 5-Methyltetrahydrofolate + Nicotinamide adenine dinucleotide  (cytosol)

Genes: WP_092065365.1, WP_092065607.1, WP_092062157.1, WP_092065733.1